A KEGG organism pathway
Organism: Petaurus breviceps papuanus (sugar glider) (Eukaryotes > Animals > Mammals > other Metatheria)
Projected from a reference pathway through KEGG orthologs, so not all of it need apply to this organism.

## Interactions and regulation (reference wiring, genes placed by orthology)
  Key: -> activation, -| inhibition, => induced expression, =| repressed expression, --- binding, -+- dissociation, ..> indirect effect, -/- lost interaction, ... state change.
  the complex of EEA1 + RAB5A/RAB5B/RAB5C --- PIK3C3
  the complex of DYNC1H1 group (DYNC1H1, DYNC2H1, DYNC1I2, DYNC1I1) + RAB7A/RAB7B + RILP --- the complex of TUBA4A group (TUBA4A, 138151099 [TUBA], 138164673 [TUBA], 138164679 [TUBA], 138165900 [TUBA], 138171337 [TUBA]) + TUBB1 group (TUBB1, TUBB4B, TUBB, TUBB4A, TUBB3, TUBB6, 138173540 [TUBB], 138173547 [TUBB])
  TUBA4A group --- TUBB1 group

## Genes
  PIK3C3 (138151938): phosphatidylinositol 3-kinase [K00914; EC 2.7.1.137]
  PIK3CB (138142833): phosphatidylinositol-4,5-bisphosphate 3-kinase catalytic subunit alpha/beta/delta [K00922; EC 2.7.1.153]
  PIK3CD (138154225): phosphatidylinositol-4,5-bisphosphate 3-kinase catalytic subunit alpha/beta/delta [K00922; EC 2.7.1.153]
  PIK3CA (138174464): phosphatidylinositol-4,5-bisphosphate 3-kinase catalytic subunit alpha/beta/delta [K00922; EC 2.7.1.153]
  ALPL (138154571): alkaline phosphatase [K01077; EC 3.1.3.1]
  ELANE (138172247): leukocyte elastase [K01327; EC 3.4.21.37]
  CTSB (138176473): cathepsin B [K01363; EC 3.4.22.1]
  CTSS (138176498): cathepsin S [K01368; EC 3.4.22.27]
  CTSK (138162690): cathepsin K [K01371; EC 3.4.22.38]
  CTSD (138144109): cathepsin D [K01379; EC 3.4.23.5]
  138155568: matrix metalloproteinase-8 (neutrophil collagenase) [K01402; EC 3.4.24.34]
  DNM3 (138144225): dynamin 1/3 [K01528; EC 3.6.5.5]
  ATP6V1H (138170544): V-type H+-transporting ATPase subunit H [K02144]
  ATP6V1A (138147416): V-type H+-transporting ATPase subunit A [K02145; EC 7.1.2.2]
  ATP6V0D1 (138159421): V-type H+-transporting ATPase subunit d [K02146]
  ATP6V0D2 (138173570): V-type H+-transporting ATPase subunit d [K02146]
  ATP6V1B1 (138144852): V-type H+-transporting ATPase subunit B [K02147]
  ATP6V1B2 (138152063): V-type H+-transporting ATPase subunit B [K02147]
  ATP6V1C2 (138149230): V-type H+-transporting ATPase subunit C [K02148]
  ATP6V1C1 (138155904): V-type H+-transporting ATPase subunit C [K02148]
  138154543: V-type H+-transporting ATPase subunit D [K02149]
  ATP6V1D (138157006): V-type H+-transporting ATPase subunit D [K02149]
  ATP6V1E1 (138165909): V-type H+-transporting ATPase subunit E [K02150]
  ATP6V1F (138160575): V-type H+-transporting ATPase subunit F [K02151]
  ATP6V1G2 (138149970): V-type H+-transporting ATPase subunit G [K02152]
  ATP6V1G1 (138150408): V-type H+-transporting ATPase subunit G [K02152]
  ATP6V1G3 (138151051): V-type H+-transporting ATPase subunit G [K02152]
  ATP6V0E2 (138157672): V-type H+-transporting ATPase subunit e [K02153]
  ATP6V0E1 (138172638): V-type H+-transporting ATPase subunit e [K02153]
  TCIRG1 (138144934): V-type H+-transporting ATPase subunit a [K02154]
  ATP6V0A1 (138145969): V-type H+-transporting ATPase subunit a [K02154]
  ATP6V0A2 (138156201): V-type H+-transporting ATPase subunit a [K02154]
  ATP6V0A4 (138160647): V-type H+-transporting ATPase subunit a [K02154]
  138153572: V-type proton ATPase 16 kDa proteolipid subunit c-like [K02155]
  PIK3R2 (138143450): phosphoinositide-3-kinase regulatory subunit alpha/beta/delta [K02649]
  138165020: phosphoinositide-3-kinase regulatory subunit alpha/beta/delta [K02649]
  138165383: phosphoinositide-3-kinase regulatory subunit alpha/beta/delta [K02649]
  PIK3R1 (138167502): phosphoinositide-3-kinase regulatory subunit alpha/beta/delta [K02649]
  ATP6AP1 (138142678): V-type H+-transporting ATPase S1 subunit [K03662]
  C3 (138157361): complement component 3 [K03990]
  CD14 (138174161): monocyte differentiation antigen CD14 [K04391]
  RAC1 (138158739): Ras-related C3 botulinum toxin substrate 1 [K04392]
  DCTN1 (138149117): dynactin 1 [K04648]
  THBS2 (138147830): thrombospondin 2/3/4/5 [K04659]
  THBS3 (138153810): thrombospondin 2/3/4/5 [K04659]
  COMP (138154215): thrombospondin 2/3/4/5 [K04659]
  THBS4 (138167446): thrombospondin 2/3/4/5 [K04659]
  CFTR (138176226): cystic fibrosis transmembrane conductance regulator [K05031; EC 5.6.1.6]
  138176537: defensin, alpha [K05230]
  138150028: ATP-binding cassette, subfamily B (MDR/TAP), member 2 [K05653; EC 7.4.2.14]
  TAP1 (138150215): ATP-binding cassette, subfamily B (MDR/TAP), member 2 [K05653; EC 7.4.2.14]
  138150026: antigen peptide transporter 2-like [K05654; EC 7.4.2.14]
  138164246: actin, cytoplasmic 2-like [K05692]
  138167851: LOW QUALITY PROTEIN: actin, cytoplasmic 1-like [K05692]
  138168839: actin, cytoplasmic 2-like [K05692]
  ITGB1 (138159995): integrin beta 1 [K05719]
  SYK (138160624): (RefSeq) tyrosine-protein kinase SYK isoform X1 [K05855; EC 2.7.10.2]
  138158899: integrin alpha M [K06461]
  138166191: low affinity immunoglobulin gamma Fc receptor III [K06463]
  ITGB2 (138170803): integrin beta 2 [K06464]
  ITGA2 (138166833): integrin alpha 2 [K06481]
  ITGA5 (138171677): integrin alpha 5 [K06484]
  ITGAV (138143309): integrin alpha V [K06487]
  ITGB3 (138152439): integrin beta 3 [K06493]
  CD63 (138154200): CD63 antigen [K06497]
  LAMP1 (138165757): lysosomal-associated membrane protein 1/2 [K06528]
  LAMP2 (138172405): lysosomal-associated membrane protein 1/2 [K06528]
  MSR1 (138174522): macrophage scavenger receptor 1 [K06558]
  MRC2 (138152446): mannose receptor, C type [K06560]
  PLA2R1 (138155079): mannose receptor, C type [K06560]
  MRC1 (138159921): mannose receptor, C type [K06560]
  CD209 (138177308): C-type lectin domain family 4 member L/M [K06563]
  ITGB5 (138143722): integrin beta 5 [K06588]
  138144764: zinc-alpha-2-glycoprotein-like [K06751]
  138146098: zinc-alpha-2-glycoprotein-like [K06751]
  138150038: patr class I histocompatibility antigen, B-2 alpha chain-like isoform X1 [K06751]
  138174635: RLA class I histocompatibility antigen, alpha chain 11/11-like isoform X1 [K06751]
  138150025: H-2 class II histocompatibility antigen, E-U alpha chain-like [K06752]
  138150046: class II histocompatibility antigen, M beta 1 chain [K06752]
  138156917: immunoglobulin heavy chain [K06856]
  SEC61G (138157937): protein transport protein SEC61 subunit gamma and related proteins [K07342]
  138172211: protein transport protein SEC61 subunit gamma and related proteins [K07342]
  138151099: tubulin alpha-8 chain [K07374]
  138164673: tubulin alpha-1A chain [K07374]
  138164679: tubulin alpha-1B chain [K07374]
  138165900: tubulin alpha-8 chain [K07374]
  138171337: tubulin alpha-3 chain [K07374]
  TUBA4A (138174309): tubulin alpha-4A chain [K07374]
  TUBB1 (138149462): tubulin beta [K07375]
  TUBB4B (138149570): tubulin beta [K07375]
  TUBB (138149949): tubulin beta [K07375]
  TUBB4A (138157358): tubulin beta [K07375]
  TUBB3 (138159512): tubulin beta [K07375]
  TUBB6 (138170353): tubulin beta [K07375]
  138173540: tubulin beta [K07375]
  138173547: tubulin beta [K07375]
  RAC2 (138156648): Ras-related C3 botulinum toxin substrate 2 [K07860]
  RAB27A (138169016): Ras-related protein Rab-27A [K07885]
  138173362: ras-related protein Rab-27B isoform X1 [K07886]
  RAB5A (138161673): Ras-related protein Rab-5A [K07887]
  RAB5B (138154340): Ras-related protein Rab-5B [K07888]
  RAB5C (138145971): Ras-related protein Rab-5C [K07889]
  RAB7A (138157982): Ras-related protein Rab-7A [K07897; EC 3.6.5.2]
  RAB7B (138151185): Ras-related protein Rab-7B [K07898]
  CYBA (138159515): cytochrome b-245, alpha polypeptide [K08009]
  NCF2 (138150987): neutrophil cytosolic factor 2 [K08010]
  NCF1 (138162392): neutrophil cytosolic factor 1 [K08011]
  NCF4 (138156741): neutrophil cytosolic factor 4 [K08012]
  CANX (138153555): calnexin [K08054]
  138164823: calreticulin-like [K08057]
  138165196: calreticulin-like [K08057]
  PIK3R4 (138161644): (RefSeq) phosphoinositide 3-kinase regulatory subunit 4 [K08333; EC 2.7.11.1]
  BECN1 (138145936): beclin [K08334]
  ATG12 (138161074): ubiquitin-like protein ATG12 [K08336]
  ATG7 (138158048): ubiquitin-like modifier-activating enzyme ATG7 [K08337]
  ATG5 (138153001): autophagy-related protein 5 [K08339]
  GABARAPL2 (138160868): GABA(A) receptor-associated protein [K08341]
  GABARAPL1 (138171933): GABA(A) receptor-associated protein [K08341]
  GABARAP (138173951): GABA(A) receptor-associated protein [K08341]
  ATG4D (138157476): cysteine protease ATG4 [K08342; EC 3.4.22.-]
  ATG4B (138157670): cysteine protease ATG4 [K08342; EC 3.4.22.-]
  138164905: cysteine protease ATG4 [K08342; EC 3.4.22.-]
  138165275: cysteine protease ATG4 [K08342; EC 3.4.22.-]
  ATG4A (138170988): cysteine protease ATG4 [K08342; EC 3.4.22.-]
  ATG3 (138147395): ubiquitin-like-conjugating enzyme ATG3 [K08343]
  STX7 (138153241): syntaxin 7 [K08488]
  STX18 (138147442): syntaxin 18 [K08492]
  SNAP23 (138175448): synaptosomal-associated protein 23 [K08508]
  VAMP7 (138142651): vesicle-associated membrane protein 7 [K08515]
  138169506: vesicle-associated membrane protein 7 [K08515]
  SEC22B (138162777): vesicle transport protein SEC22 [K08517]
  SEC61B (138175379): protein transport protein SEC61 subunit beta [K09481]
  138146452: pulmonary surfactant-associated protein D [K10068]
  M6PR (138175641): cation-dependent mannose-6-phosphate receptor [K10089]
  TLR2 (138175169): toll-like receptor 2 [K10159]
  TLR4 (138150398): toll-like receptor 4 [K10160]
  TLR6 (138146511): toll-like receptor 6 [K10169]
  DYNC1H1 (138174052): dynein cytoplasmic 1 heavy chain [K10413]
  DYNC2H1 (138155090): dynein cytoplasmic 2 heavy chain [K10414]
  DYNC1I2 (138155051): dynein cytoplasmic 1 intermediate chain [K10415]
  DYNC1I1 (138165987): dynein cytoplasmic 1 intermediate chain [K10415]
  DYNC2LI1 (138148788): dynein cytoplasmic 2 light intermediate chain [K10417]
  138143361: dynein light chain 1, cytoplasmic-like [K10418]
  138143548: dynein light chain 1, cytoplasmic-like [K10418]
  138153119: dynein light chain 1, cytoplasmic-like [K10418]
  DYNLRB1 (138153465): dynein light chain roadblock-type [K10419]
  DYNLRB2 (138159502): dynein light chain roadblock-type [K10419]
  DYNLT3 (138142398): dynein light chain Tctex-type 1/3 [K10420]
  DYNLT1 (138147774): dynein light chain Tctex-type 1/3 [K10420]
  DCTN2 (138155141): dynactin 2 [K10424]
  DCTN3 (138172226): dynactin 3 [K10425]
  DCTN4 (138172771): dynactin 4 [K10426]
  DCTN5 (138162322): dynactin 5 [K10427]
  DCTN6 (138174609): dynactin 6 [K10428]
  MAP1LC3C (138143218): microtubule-associated protein 1 light chain [K10435]
  MAP1LC3A (138153466): microtubule-associated protein 1 light chain [K10435]
  MAP1LC3B (138159339): microtubule-associated protein 1 light chain [K10435]
  138171004: microtubule-associated protein 1 light chain [K10435]
  138145747: myeloperoxidase [K10789; EC 1.11.2.2]
  SEC61A1 (138157989): protein transport protein SEC61 subunit alpha [K10956]
  138175708: protein transport protein SEC61 subunit alpha [K10956]
  138175966: protein transport protein SEC61 subunit alpha [K10956]
  ANPEP (138169281): aminopeptidase N [K11140; EC 3.4.11.2]
  HGS (138142938): hepatocyte growth factor-regulated tyrosine kinase substrate [K12182]
  EEA1 (138166682): early endosome antigen 1 [K12478]
  NOS1 (138156207): nitric-oxide synthase, brain [K13240; EC 1.14.13.39]
  STX4 (138158575): syntaxin 4 [K13502]
  VAMP2 (138173996): vesicle-associated membrane protein 2 [K13504]
  VAMP1 (138175623): vesicle-associated membrane protein 2 [K13504]
  VAMP3 (138154519): vesicle-associated membrane protein 3 [K13505]
  STX12 (138154343): syntaxin 12/13 [K13813]
  CORO1A (138142554): coronin-1A [K13882]
  RILP (138162477): Rab-interacting lysosomal protein [K13883]
  MARCO (138146036): macrophage receptor with collagenous structure [K13884]
  LYZ (138156456): lysozyme C [K13915; EC 3.2.1.17]
  138156462: lysozyme C [K13915; EC 3.2.1.17]
  ACTR1B (138149060): centractin [K16575]
  ACTR1A (138169413): centractin [K16575]
  ACTR10 (138164204): actin-related protein 10 [K16576]
  THBS1 (138175374): thrombospondin 1 [K16857]
  LTF (138143759): lactotransferrin [K17283; EC 3.4.21.-]
  ATG16L1 (138173256): autophagy-related protein 16-1 [K17890]
  RUBCN (138143739): run domain Beclin-1 interacting and cysteine-rich containing protein [K19330]
  RABGEF1 (138162420): Rab5 GDP/GTP exchange factor [K20131]
  OSBPL2 (138149485): oxysterol-binding protein-related protein 1/2 [K20174]
  OSBPL1A (138170461): oxysterol-binding protein-related protein 1/2 [K20174]
  VPS11 (138145041): vacuolar protein sorting-associated protein 11 [K20179]
  VPS16 (138149243): vacuolar protein sorting-associated protein 16 [K20180]
  VPS18 (138175405): vacuolar protein sorting-associated protein 18 [K20181]
  VPS33A (138156352): vacuolar protein sorting-associated protein 33A [K20182]
  VPS39 (138175435): Vam6/Vps39-like protein vacuolar protein sorting-associated protein 39 [K20183]
  VPS41 (138158254): vacuolar protein sorting-associated protein 41 [K20184]
  MON1A (138167075): vacuolar fusion protein MON1 [K20195]
  MON1B (138177142): vacuolar fusion protein MON1 [K20195]
  ATG16L2 (138148241): autophagy-related protein 16-2 [K20868]
  138176694: lipocalin 2 [K21129]
  LCN12 (138176713): lipocalin 2 [K21129]
  UVRAG (138148283): UV radiation resistance-associated gene protein [K21249]
  CYBB (138142396): NADPH oxidase 2 [K21421; EC 1.-.-.-]
  HVCN1 (138156206): voltage-gated hydrogen channel 1 [K22644]
  DNM2 (138157465): dynamin 2 [K23484; EC 3.6.5.5]
  138150443: bactericidal permeability-increasing protein [K25374]
  138172731: T-cell immunoglobulin and mucin domain-containing protein 4 [K26936]
  CCZ1 (138158731): vacuolar fusion protein CCZ1, animal type [K27045]
  GAPVD1 (138157189): GTPase-activating protein and VPS9 domain-containing protein 1 [K27566]

This pathway is Phagosome - Petaurus breviceps papuanus (sugar glider).
KEGG pathway pbrv04145
Class: Cellular Processes > Transport and catabolism
